Lipoic acid metabolism - Paracoccus methylovorus
KEGG pathway pmeh00785
Organism: Paracoccus methylovorus (Prokaryotes > Bacteria > Alphaproteobacteria > Paracoccus)
Derived from the reference map by orthology, which does not show that the pathway is active here.
Class: Metabolism > Metabolism of cofactors and vitamins

## Pyruvate oxidation, pyruvate => acetyl-CoA (module M00307, complete in this genome)
1) Pyruvate + Thiamin diphosphate => 2-(alpha-Hydroxyethyl)thiamine diphosphate. Pyruvate + Thiamin diphosphate <=> 2-(alpha-Hydroxyethyl)thiamine diphosphate + CO2 (R00014, EC 1.2.4.1). Catalysed by pyruvate dehydrogenase E1 component subunit alpha: pdhA (JWJ88_03230); pyruvate dehydrogenase E1 component subunit beta: JWJ88_03225.
2) 2-(alpha-Hydroxyethyl)thiamine diphosphate + Enzyme N6-(lipoyl)lysine <=> [Dihydrolipoyllysine-residue acetyltransferase] S-acetyldihydrolipoyllysine + Thiamin diphosphate (R03270, EC 1.2.4.1). Catalysed by pyruvate dehydrogenase E1 component subunit alpha: pdhA; pyruvate dehydrogenase E1 component subunit beta: JWJ88_03225.
3) [Dihydrolipoyllysine-residue acetyltransferase] S-acetyldihydrolipoyllysine => Acetyl-CoA + Enzyme N6-(dihydrolipoyl)lysine. Acetyl-CoA + Enzyme N6-(dihydrolipoyl)lysine <=> CoA + [Dihydrolipoyllysine-residue acetyltransferase] S-acetyldihydrolipoyllysine (R02569, EC 2.3.1.12). Catalysed by pyruvate dehydrogenase E2 component (dihydrolipoyllysine-residue acetyltransferase): JWJ88_15945, JWJ88_03220.
- Alternative to steps 1-3: Pyruvate => Acetyl-CoA. Pyruvate + CoA + NAD+ <=> Acetyl-CoA + CO2 + NADH + H+ (R00209, EC 1.2.1.104). Catalysed by pyruvate dehydrogenase E1 component subunit alpha: pdhA; pyruvate dehydrogenase E1 component subunit beta: JWJ88_03225; dihydrolipoyl dehydrogenase: lpdA (JWJ88_11945), lpdA (JWJ88_01940), lpdA (JWJ88_02205); pyruvate dehydrogenase E2 component (dihydrolipoyllysine-residue acetyltransferase): JWJ88_15945, JWJ88_03220.
4) Enzyme N6-(dihydrolipoyl)lysine <=> Enzyme N6-(lipoyl)lysine. Enzyme N6-(dihydrolipoyl)lysine + NAD+ <=> Enzyme N6-(lipoyl)lysine + NADH + H+ (R07618, EC 1.8.1.4). Catalysed by dihydrolipoyl dehydrogenase: lpdA.

## Lipoic acid biosynthesis, plants and bacteria, octanoyl-ACP => dihydrolipoyl-E2/H (module M00881, complete in this genome)
1) Octanoyl-[acp] => [Lipoyl-carrier protein E2]-N6-octanoyl-L-lysine. Octanoyl-[acp] + Lipoyl-carrier protein E2 <=> [Lipoyl-carrier protein E2]-N6-octanoyl-L-lysine + Acyl-carrier protein (R12427, EC 2.3.1.181). Catalysed by lipoyl(octanoyl) transferase: lipB (JWJ88_03745).
2) [Lipoyl-carrier protein E2]-N6-octanoyl-L-lysine => Enzyme N6-(dihydrolipoyl)lysine. [Lipoyl-carrier protein E2]-N6-octanoyl-L-lysine + [Fe-S] cluster scaffold protein carrying a [4Fe-4S]2+ cluster + 2 S-Adenosyl-L-methionine + 2 Reduced [2Fe-2S] ferredoxin + 8 H+ <=> Enzyme N6-(dihydrolipoyl)lysine + [Fe-S] cluster scaffold protein + 2 Hydrogen sulfide + 4 Fe2+ + 2 L-Methionine + 2 5'-Deoxyadenosine + 2 Oxidized [2Fe-2S] ferredoxin (R12423, EC 2.8.1.8). Catalysed by lipoyl synthase: lipA (JWJ88_18140).
3) From the substrate of step 1: Octanoyl-[acp] => [Glycine cleavage system H]-N6-octanoyl-L-lysine. Octanoyl-[acp] + Glycine cleavage system H <=> [Glycine cleavage system H]-N6-octanoyl-L-lysine + Acyl-carrier protein (R12428, EC 2.3.1.181). Catalysed by lipoyl(octanoyl) transferase: lipB.
4) [Glycine cleavage system H]-N6-octanoyl-L-lysine => Dihydrolipoylprotein. [Glycine cleavage system H]-N6-octanoyl-L-lysine + [Fe-S] cluster scaffold protein carrying a [4Fe-4S]2+ cluster + 2 S-Adenosyl-L-methionine + 2 Reduced [2Fe-2S] ferredoxin + 8 H+ <=> Dihydrolipoylprotein + [Fe-S] cluster scaffold protein + 2 Hydrogen sulfide + 4 Fe2+ + 2 L-Methionine + 2 5'-Deoxyadenosine + 2 Oxidized [2Fe-2S] ferredoxin (R12424, EC 2.8.1.8). Catalysed by lipoyl synthase: lipA.

## Glycine cleavage system (module M00621, complete in this genome)
1) Glycine + Lipoylprotein <=> [Protein]-S8-aminomethyldihydrolipoyllysine + CO2 (R03425, EC 1.4.4.2). Catalysed by glycine cleavage system P protein (glycine dehydrogenase): gcvP (JWJ88_09150).
2) [Protein]-S8-aminomethyldihydrolipoyllysine + Tetrahydrofolate <=> Dihydrolipoylprotein + 5,10-Methylenetetrahydrofolate + Ammonia (R04125, EC 2.1.2.10). Catalysed by glycine cleavage system T protein (aminomethyltransferase): gcvT (JWJ88_09160).
3) Dihydrolipoylprotein <=> Lipoylprotein. Dihydrolipoylprotein + NAD+ <=> Lipoylprotein + NADH + H+ (R03815, EC 1.8.1.4). Catalysed by dihydrolipoyl dehydrogenase: lpdA.
4) From the substrate of step 2: Glycine + Tetrahydrofolate => Ammonia + 5,10-Methylenetetrahydrofolate. Glycine + Tetrahydrofolate + NAD+ <=> 5,10-Methylenetetrahydrofolate + Ammonia + CO2 + NADH + H+ (R01221, EC 1.4.1.27). Catalysed by glycine cleavage system P protein (glycine dehydrogenase): gcvP; dihydrolipoyl dehydrogenase: lpdA; glycine cleavage system T protein (aminomethyltransferase): gcvT; glycine cleavage system H protein: gcvH (JWJ88_09155).

## Further reactions
- Links Enzyme N6-(dihydrolipoyl)lysine + 2-Methylpropanoyl-CoA and [Dihydrolipoyllysine-residue (2-methylpropanoyl)transferase] S-(2-methylpropanoyl)dihydrolipoyllysine. 2-Methylpropanoyl-CoA + Enzyme N6-(dihydrolipoyl)lysine <=> CoA + [Dihydrolipoyllysine-residue (2-methylpropanoyl)transferase] S-(2-methylpropanoyl)dihydrolipoyllysine (R02662, EC 2.3.1.168). Catalysed by 2-oxoisovalerate dehydrogenase E2 component (dihydrolipoyl transacylase): JWJ88_11950.
- Links Enzyme N6-(dihydrolipoyl)lysine + (S)-2-Methylbutanoyl-CoA and [Dihydrolipoyllysine-residue (2-methylpropanoyl)transferase] S-(2-methylbutanoyl)dihydrolipoyllysine. (S)-2-Methylbutanoyl-CoA + Enzyme N6-(dihydrolipoyl)lysine <=> CoA + [Dihydrolipoyllysine-residue (2-methylpropanoyl)transferase] S-(2-methylbutanoyl)dihydrolipoyllysine (R03174, EC 2.3.1.168). Catalysed by 2-oxoisovalerate dehydrogenase E2 component (dihydrolipoyl transacylase): JWJ88_11950.
- Links Enzyme N6-(dihydrolipoyl)lysine + 3-Methylbutanoyl-CoA and [Dihydrolipoyllysine-residue (2-methylpropanoyl)transferase] S-(3-methylbutanoyl)dihydrolipoyllysine. 3-Methylbutanoyl-CoA + Enzyme N6-(dihydrolipoyl)lysine <=> CoA + [Dihydrolipoyllysine-residue (2-methylpropanoyl)transferase] S-(3-methylbutanoyl)dihydrolipoyllysine (R04097, EC 2.3.1.168). Catalysed by 2-oxoisovalerate dehydrogenase E2 component (dihydrolipoyl transacylase): JWJ88_11950.
- 2-Oxoglutarate + Thiamin diphosphate => 3-Carboxy-1-hydroxypropyl-ThPP. 2-Oxoglutarate + Thiamin diphosphate <=> 3-Carboxy-1-hydroxypropyl-ThPP + CO2 (R00621, EC 1.2.4.2). Catalysed by 2-oxoglutarate dehydrogenase E1 component: JWJ88_18470, JWJ88_01960.
- 3-Carboxy-1-hydroxypropyl-ThPP + Enzyme N6-(lipoyl)lysine <=> [Dihydrolipoyllysine-residue succinyltransferase] S-succinyldihydrolipoyllysine + Thiamin diphosphate (R03316, EC 1.2.4.2). Catalysed by 2-oxoglutarate dehydrogenase E1 component: JWJ88_18470, JWJ88_01960.
- Links Thiamin diphosphate + 3-Methyl-2-oxobutanoic acid and 2-Methyl-1-hydroxypropyl-ThPP. 3-Methyl-2-oxobutanoic acid + Thiamin diphosphate <=> 2-Methyl-1-hydroxypropyl-ThPP + CO2 (R07599, EC 1.2.4.4). Catalysed by 2-oxoisovalerate dehydrogenase E1 component subunit alpha: JWJ88_11960; 2-oxoisovalerate dehydrogenase E1 component subunit beta: JWJ88_11955; 2-oxoisovalerate dehydrogenase E1 component: JWJ88_15200.
- Links 2-Methyl-1-hydroxypropyl-ThPP + Enzyme N6-(lipoyl)lysine and Thiamin diphosphate + [Dihydrolipoyllysine-residue (2-methylpropanoyl)transferase] S-(2-methylpropanoyl)dihydrolipoyllysine. 2-Methyl-1-hydroxypropyl-ThPP + Enzyme N6-(lipoyl)lysine <=> [Dihydrolipoyllysine-residue (2-methylpropanoyl)transferase] S-(2-methylpropanoyl)dihydrolipoyllysine + Thiamin diphosphate (R07600, EC 1.2.4.4). Catalysed by 2-oxoisovalerate dehydrogenase E1 component subunit alpha: JWJ88_11960; 2-oxoisovalerate dehydrogenase E1 component subunit beta: JWJ88_11955; 2-oxoisovalerate dehydrogenase E1 component: JWJ88_15200.
- Links Thiamin diphosphate + 4-Methyl-2-oxopentanoate and 3-Methyl-1-hydroxybutyl-ThPP. 4-Methyl-2-oxopentanoate + Thiamin diphosphate <=> 3-Methyl-1-hydroxybutyl-ThPP + CO2 (R07601, EC 1.2.4.4). Catalysed by 2-oxoisovalerate dehydrogenase E1 component subunit alpha: JWJ88_11960; 2-oxoisovalerate dehydrogenase E1 component subunit beta: JWJ88_11955; 2-oxoisovalerate dehydrogenase E1 component: JWJ88_15200.
- Links 3-Methyl-1-hydroxybutyl-ThPP + Enzyme N6-(lipoyl)lysine and Thiamin diphosphate + [Dihydrolipoyllysine-residue (2-methylpropanoyl)transferase] S-(3-methylbutanoyl)dihydrolipoyllysine. 3-Methyl-1-hydroxybutyl-ThPP + Enzyme N6-(lipoyl)lysine <=> [Dihydrolipoyllysine-residue (2-methylpropanoyl)transferase] S-(3-methylbutanoyl)dihydrolipoyllysine + Thiamin diphosphate (R07602, EC 1.2.4.4). Catalysed by 2-oxoisovalerate dehydrogenase E1 component subunit alpha: JWJ88_11960; 2-oxoisovalerate dehydrogenase E1 component subunit beta: JWJ88_11955; 2-oxoisovalerate dehydrogenase E1 component: JWJ88_15200.
- Links Thiamin diphosphate + (S)-3-Methyl-2-oxopentanoic acid and 2-Methyl-1-hydroxybutyl-ThPP. (S)-3-Methyl-2-oxopentanoic acid + Thiamin diphosphate <=> 2-Methyl-1-hydroxybutyl-ThPP + CO2 (R07603, EC 1.2.4.4). Catalysed by 2-oxoisovalerate dehydrogenase E1 component subunit alpha: JWJ88_11960; 2-oxoisovalerate dehydrogenase E1 component subunit beta: JWJ88_11955; 2-oxoisovalerate dehydrogenase E1 component: JWJ88_15200.
- Links 2-Methyl-1-hydroxybutyl-ThPP + Enzyme N6-(lipoyl)lysine and Thiamin diphosphate + [Dihydrolipoyllysine-residue (2-methylpropanoyl)transferase] S-(2-methylbutanoyl)dihydrolipoyllysine. 2-Methyl-1-hydroxybutyl-ThPP + Enzyme N6-(lipoyl)lysine <=> [Dihydrolipoyllysine-residue (2-methylpropanoyl)transferase] S-(2-methylbutanoyl)dihydrolipoyllysine + Thiamin diphosphate (R07604, EC 1.2.4.4). Catalysed by 2-oxoisovalerate dehydrogenase E1 component subunit alpha: JWJ88_11960; 2-oxoisovalerate dehydrogenase E1 component subunit beta: JWJ88_11955; 2-oxoisovalerate dehydrogenase E1 component: JWJ88_15200.
- [Dihydrolipoyllysine-residue succinyltransferase] S-glutaryldihydrolipoyllysine => Enzyme N6-(dihydrolipoyl)lysine + Glutaryl-CoA. Glutaryl-CoA + Enzyme N6-(dihydrolipoyl)lysine <=> CoA + [Dihydrolipoyllysine-residue succinyltransferase] S-glutaryldihydrolipoyllysine (R02571, EC 2.3.1.61). Catalysed by 2-oxoglutarate dehydrogenase E2 component (dihydrolipoamide succinyltransferase): odhB (JWJ88_01955).
- [Dihydrolipoyllysine-residue succinyltransferase] S-succinyldihydrolipoyllysine => Succinyl-CoA + Enzyme N6-(dihydrolipoyl)lysine. Succinyl-CoA + Enzyme N6-(dihydrolipoyl)lysine <=> CoA + [Dihydrolipoyllysine-residue succinyltransferase] S-succinyldihydrolipoyllysine (R02570, EC 2.3.1.61). Catalysed by 2-oxoglutarate dehydrogenase E2 component (dihydrolipoamide succinyltransferase): odhB.

## Compounds on the reference map, across all species
CO2; Ammonia; Pyruvate; Acetyl-CoA; 2-Oxoglutarate; Glycine; Thiamin diphosphate; Succinyl-CoA; Tetrahydrofolate; 3-Methyl-2-oxobutanoic acid; 5,10-Methylenetetrahydrofolate; 4-Methyl-2-oxopentanoate; 2-Oxoadipate; Glutaryl-CoA; 2-Methylpropanoyl-CoA; (S)-3-Methyl-2-oxopentanoic acid; [Protein]-S8-aminomethyldihydrolipoyllysine; Octanoyl-CoA; Lipoylprotein; Dihydrolipoate; 3-Methylbutanoyl-CoA; Dihydrolipoylprotein; 2-(alpha-Hydroxyethyl)thiamine diphosphate; 3-Carboxy-1-hydroxypropyl-ThPP; Octanoyl-[acp]; [Dihydrolipoyllysine-residue succinyltransferase] S-glutaryldihydrolipoyllysine; Octanoic acid; Enzyme N6-(lipoyl)lysine; Enzyme N6-(dihydrolipoyl)lysine; 3-Methyl-1-hydroxybutyl-ThPP; [Dihydrolipoyllysine-residue (2-methylpropanoyl)transferase] S-(3-methylbutanoyl)dihydrolipoyllysine; 2-Methyl-1-hydroxypropyl-ThPP; [Dihydrolipoyllysine-residue (2-methylpropanoyl)transferase] S-(2-methylpropanoyl)dihydrolipoyllysine; 2-Methyl-1-hydroxybutyl-ThPP; [Dihydrolipoyllysine-residue (2-methylpropanoyl)transferase] S-(2-methylbutanoyl)dihydrolipoyllysine; (S)-2-Methylbutanoyl-CoA; Lipoyl-AMP; (R)-Lipoate; [Dihydrolipoyllysine-residue succinyltransferase] S-succinyldihydrolipoyllysine; [Dihydrolipoyllysine-residue acetyltransferase] S-acetyldihydrolipoyllysine; [Glycine cleavage system H]-N6-octanoyl-L-lysine; [Lipoyl-carrier protein E2]-N6-octanoyl-L-lysine; Dihydrolipoyl-AMP; 4-Carboxy-1-hydroxybutyryl-ThPP

## Modules complete in this genome
- Glycine cleavage system (M00621)
- Pyruvate oxidation, pyruvate => acetyl-CoA (M00307)
- Lipoic acid biosynthesis, plants and bacteria, octanoyl-ACP => dihydrolipoyl-E2/H (M00881)

## Related pathways
- Citrate cycle (TCA cycle); Fatty acid biosynthesis; Glycine, serine and threonine metabolism; Valine, leucine and isoleucine degradation; Lysine degradation; Pyruvate metabolism
